Organism: Geobacter metallireducens GS-15, genome GCF_000012925.1 (Thermodesulfobacteriota); 6 of 8 orthologous groups of one pathway present.

- Zwf, Glucose-6-phosphate dehydrogenase (COG0364; EC 1.1.1.49): GMET_RS13145 (WP_238378928.1, 504 aa)
- Pgl, 6-phosphogluconolactonase (COG0363; EC 3.1.1.31): GMET_RS13140 (WP_004511843.1, 241 aa)
- Rpe, Ribulose-5-phosphate 3-epimerase (COG0036; EC 5.1.3.1): GMET_RS00335 (WP_004514191.1, 221 aa)
- RpiB, Ribose 5-phosphate isomerase B (COG0698; EC 5.3.1.6): GMET_RS08065 (WP_004511461.1, 148 aa), GMET_RS13155 (WP_004511840.1, 150 aa)
- TktA, Transketolase (COG0021; EC 2.2.1.1): GMET_RS00890 (WP_004512765.1, 668 aa)
- TalB, Transaldolase (COG0176; EC 2.2.1.2): GMET_RS02480 (WP_004512193.1, 214 aa)
Not found in this genome: Gnd (COG0362), RpiA (COG0120)

Pathway or system: Pentose phosphate pathway.
